A KEGG organism pathway
Organism: Candidatus Pelagibacter ubique (Prokaryotes > Bacteria > Alphaproteobacteria > Pelagibacter)
Projected from a reference pathway through KEGG orthologs, so not all of it need apply to this organism.
Only part of this genome's gene assignments is listed here.

[Reactions]
* Chloroacetaldehyde => Chloroacetic acid. Chloroacetaldehyde + NAD+ + H2O <=> Chloroacetic acid + NADH + H+ (R05286, EC 1.2.1.3). Catalysed by aldehyde dehydrogenase (NAD+): SAR11_0862, SAR11_1328.
* Chloroacetic acid => Glycolate. Chloroacetic acid + H2O <=> Glycolate + Hydrochloric acid (R05287, EC 3.8.1.2). Catalysed by 2-haloacid dehalogenase: dhlB (SAR11_0137).
* trans-3-Chloro-2-propene-1-ol => trans-3-Chloroallyl aldehyde. trans-3-Chloro-2-propene-1-ol + NAD+ <=> trans-3-Chloroallyl aldehyde + NADH + H+ (R05233, EC 1.1.1.1). Catalysed by S-(hydroxymethyl)glutathione dehydrogenase / alcohol dehydrogenase: SAR11_0529.
* trans-3-Chloroallyl aldehyde => trans-3-Chloroacrylic acid. trans-3-Chloroallyl aldehyde + H2O <=> trans-3-Chloroacrylic acid + 2 H+ (R05237, EC 1.2.1.3). Catalysed by aldehyde dehydrogenase (NAD+): SAR11_0862, SAR11_1328.
* cis-3-Chloro-2-propene-1-ol => cis-3-Chloroallyl aldehyde. cis-3-Chloro-2-propene-1-ol + NAD+ <=> cis-3-Chloroallyl aldehyde + NADH + H+ (R05234, EC 1.1.1.1). Catalysed by S-(hydroxymethyl)glutathione dehydrogenase / alcohol dehydrogenase: SAR11_0529.
* cis-3-Chloroallyl aldehyde => cis-3-Chloroacrylic acid. cis-3-Chloroallyl aldehyde + H2O <=> cis-3-Chloroacrylic acid + 2 H+ (R05238, EC 1.2.1.3). Catalysed by aldehyde dehydrogenase (NAD+): SAR11_0862, SAR11_1328.

Name of this pathway: Chloroalkane and chloroalkene degradation - Candidatus Pelagibacter ubique
KEGG pathway pub00625
Class: Metabolism > Xenobiotics biodegradation and metabolism
